Folate Metabolism in Cohnella panacarvi Gsoil 349
Subsystem of EMBL GEMs Cohnella panacarvi Gsoil 349, a genome-scale metabolic model of Cohnella panacarvi Gsoil 349. It holds 10 reactions and 8 genes.
The model file names no subsystems; reactions are grouped by the subsystem or pathway that their identifiers have in BiGG, VMH, KEGG or MetaCyc, so a group may be only a fragment of its pathway.

1. Alkaline phosphatase  Dihydroneopterin, EC 3.1.3.1
   2-Amino-4-hydroxy-6-(erythro-1,2,3-trihydroxypropyl)dihydropteridine triphosphate + 3 H2O → Dihydroneopterin + 2 H+ + 3 Phosphate  (cytosol)
   Genes: WP_035120094.1

2. Dihydrofolate reductase
   7,8-Dihydrofolate + NADP+ ⇌ NADPH + Folate  (cytosol)
   Genes: WP_027084759.1

3. Glycolaldehyde dehydrogenase, EC 1.2.1.21
   Glycolaldehyde + H2O + NAD+ → Glycolate + 2 H+ + NADH  (cytosol)

4. 2-amino-4-hydroxy-6-hydroxymethyldihydropteridine diphosphokinase
   ATP + 2 Amino 4 hydroxy 6 hydroxymethyl 7 8 dihydropteridine → AMP + H+ + 2 Amino 4 hydroxy 6 hydroxymethyl 7 8 dihydropteridine diphosphate  (cytosol)
   Genes: WP_051421847.1

5. Dihydropteroate synthase, EC 2.5.1.15
   4-Aminobenzoate + 2 Amino 4 hydroxy 6 hydroxymethyl 7 8 dihydropteridine diphosphate → Dihydropteroate + Diphosphate  (cytosol)
   Genes: WP_027086656.1

6. Methylenetetrahydrofolate dehydrogenase (NADP), EC 1.5.1.5
   5,10-Methylenetetrahydrofolate + NADP+ ⇌ 5,10-Methenyltetrahydrofolate + NADPH  (cytosol)
   Genes: WP_027085054.1

7. Methenyltetrahydrofolate cyclohydrolase, EC 3.5.4.9
   H2O + 5,10-Methenyltetrahydrofolate ⇌ 10-Formyltetrahydrofolate + H+  (cytosol)
   Genes: WP_027085054.1 or WP_035120990.1

8. Formyltetrahydrofolate deformylase, EC 3.5.1.10
   10-Formyltetrahydrofolate + H2O → Formate + H+ + 5,6,7,8-Tetrahydrofolate  (cytosol)
   Genes: WP_027087707.1

9. Methylenetetrahydrofolate dehydrogenase  NAD, EC 1.5.1.15
   5,10-Methylenetetrahydrofolate + NAD+ → 5,10-Methenyltetrahydrofolate + NADH  (cytosol)
   Genes: WP_035120990.1

10. 5 10 methylenetetrahydrofolatereductase  NADPH, EC 1.5.1.20
   2 H+ + 5,10-Methylenetetrahydrofolate + NADPH → 5-Methyltetrahydrofolate + NADP+  (cytosol)
   Genes: WP_027084219.1

Genes: WP_035120094.1, WP_027084759.1, WP_027086656.1, WP_027087707.1, WP_051421847.1, WP_027085054.1, WP_035120990.1, WP_027084219.1